Organism: Oryza brachyantha
Source: MapMan bin assignment (PLAZA 5.0)

Component ALY (2):
- LOC102710041 (protein ALWAYS EARLY 2)
- OB01G15970

Component LIN52-like (2):
LOC102715419 OB04G11430

Component TCX5/6 (3):
- LOC102706855 (protein tesmin/TSO1-like CXC 7)
- OB01G40680
- OB08G20810

E2F-DP dimer (5):
- LOC102711232 (transcription factor E2FA-like)
- OB01G35630
- OB03G14110
- OB10G18700
- OB12G13530

MapMan bin: Cell cycle organisation > cell cycle control > regulation > MuvB/DREAM regulatory complexes
Identifier: 13.1.2.1
Parent bin: Cell cycle organisation > cell cycle control > regulation
Child terms with annotated genes: Cell cycle organisation > cell cycle control > regulation > MuvB/DREAM regulatory complexes > component ALY (2); Cell cycle organisation > cell cycle control > regulation > MuvB/DREAM regulatory complexes > component LIN52-like (2); Cell cycle organisation > cell cycle control > regulation > MuvB/DREAM regulatory complexes > component TCX5/6 (3); Cell cycle organisation > cell cycle control > regulation > MuvB/DREAM regulatory complexes > E2F-DP dimer (5)
